One subsystem of Paraburkholderia_fungorum_MAG_05__testmultiplegenomes_RAST_fbamodel_SEED_model (TheMEMOLab/SalmonMicrobialGenomeAtlas_SMGA), a genome-scale metabolic model of Paraburkholderia fungorum: 3 reactions and 2 genes.
The model file names no subsystems; reactions are grouped by the subsystem or pathway that their identifiers have in BiGG, VMH, KEGG or MetaCyc, so a group may be only a fragment of its pathway.

1. Geranylgeranyl diphosphate geranylgeranyl diphosphate geranylgeranyltransferase, EC 2.5.1.32, 2.5.1.99
   2 Geranylgeranyl diphosphate => PPi + H+ + Prephytoene diphosphate  (cytosol_0)
   Genes: Paraburkholderia_fungorum_MAG_05__testmultiplegenomes.RAST.CDS.8113 or Paraburkholderia_fungorum_MAG_05__testmultiplegenomes.RAST.CDS.877

2. prephytoene diphosphate geranylgeranyl diphosphate geranylgeranyltransferase, EC 2.5.1.32
   Prephytoene diphosphate => PPi + H+ + 15-cis-Phytoene  (cytosol_0)
   Genes: Paraburkholderia_fungorum_MAG_05__testmultiplegenomes.RAST.CDS.877 or Paraburkholderia_fungorum_MAG_05__testmultiplegenomes.RAST.CDS.8113

3. prephytoene diphosphate geranylgeranyl diphosphate geranylgeranyltransferase, EC 2.5.1.32
   Prephytoene diphosphate => PPi + H+ + Phytoene  (cytosol_0)
   Genes: Paraburkholderia_fungorum_MAG_05__testmultiplegenomes.RAST.CDS.877 or Paraburkholderia_fungorum_MAG_05__testmultiplegenomes.RAST.CDS.8113

Genes: Paraburkholderia_fungorum_MAG_05__testmultiplegenomes.RAST.CDS.877, Paraburkholderia_fungorum_MAG_05__testmultiplegenomes.RAST.CDS.8113

Subsystem: Carotenoid biosynthesis